A KEGG organism pathway
Organism: Nestor notabilis (Kea) (Eukaryotes > Animals > Birds > Psittaciformes)
Projected from a reference pathway through KEGG orthologs, so not all of it need apply to this organism.

## Genes
* EZH2 (104402768): histone-lysine N-methyltransferase EZH2 [K11430; EC 2.1.1.356]
* EED (104399763): polycomb protein EED [K11462]
* SUZ12 (104409175): polycomb protein SUZ12 [K11463]
* RBBP4 (104407681): histone-binding protein RBBP4 [K10752]
* RBBP7 (104401777): histone-binding protein RBBP7 [K11659]
* MTF2 (104410166): metal-response element-binding transcription factor 2 isoform X1 [K11485]
* PHF19 (104408302): PHD finger protein 19 [K11486]
* LCOR (104407581): ligand-dependent corepressor [K26260]
* 104407582: uncharacterized protein C10orf12 homolog [K26260]
* AEBP2 (104413356): zinc finger protein AEBP2 [K17452]
* JARID2 (104413824): protein Jumonji [K11478]
* BAP1 (104407295): LOW QUALITY PROTEIN: ubiquitin carboxyl-terminal hydrolase BAP1 [K08588; EC 3.4.19.12]
* ASXL3 (104399667): putative Polycomb group protein ASXL3 [K11471]
* OGT (104402832): UDP-N-acetylglucosamine--peptide N-acetylglucosaminyltransferase 110 kDa subunit [K09667; EC 2.4.1.255]
* 104401470: LOW QUALITY PROTEIN: methyl-CpG-binding domain protein 5-like [K23219]
* FOXK2 (104406833): forkhead box protein K2 [K09404]
* FOXK1 (104409852): forkhead box protein K1 [K09404]
* RNF2 (104402493): E3 ubiquitin-protein ligase RING2 [K10695; EC 2.3.2.27]
* PCGF2 (104401477): polycomb group RING finger protein 2 [K11460]
* BMI1 (104400078): polycomb complex protein BMI-1 [K11459]
* CBX2 (104410053): chromobox protein homolog 2 [K11451]
* CBX6 (104401264): chromobox protein homolog 6 [K11453]
* CBX7 (104400361): chromobox protein homolog 7 [K11454]
* PHC1 (104403144): polyhomeotic-like protein 1 [K11456]
* 104402165: LOW QUALITY PROTEIN: polyhomeotic-like protein 3 [K11458]
* SCML2 (104403445): LOW QUALITY PROTEIN: sex comb on midleg-like protein 2 [K11465]
* SCMH1 (104407489): polycomb protein SCMH1 [K11461]
* SFMBT1 (104401784): scm-like with four MBT domains protein 1 [K26269]
* SFMBT2 (104406831): scm-like with four MBT domains protein 2 [K26269]
* UBE2D1 (104403279): ubiquitin-conjugating enzyme E2 D1 isoform X1 [K06689; EC 2.3.2.23]
* 104409450: ubiquitin-conjugating enzyme E2 D3 isoform X1 [K06689; EC 2.3.2.23]
* UBE2U (104411592): ubiquitin-conjugating enzyme E2 U [K06689; EC 2.3.2.23]
* USP16 (104399613): ubiquitin carboxyl-terminal hydrolase 16 [K11844; EC 3.4.19.12]
* USP45 (104410623): ubiquitin carboxyl-terminal hydrolase 45 [K11844; EC 3.4.19.12]
* RYBP (104400927): RING1 and YY1-binding protein [K11469]
* YAF2 (104408580): YY1-associated factor 2 [K11468]
* KDM2B (104402807): lysine-specific demethylase 2B [K10276; EC 1.14.11.27]
* 104408937: LOW QUALITY PROTEIN: lysine-specific demethylase 2A-like [K10276; EC 1.14.11.27]
* 104409759: BCL-6 corepressor-like [K23215]
* BCORL1 (104402089): BCL-6 corepressor-like protein 1 [K26199]
* SKP1 (104410084): S-phase kinase-associated protein 1 [K03094]
* USP7 (104409218): ubiquitin carboxyl-terminal hydrolase 7 [K11838; EC 3.4.19.12]
* PCGF3 (104400504): polycomb group RING finger protein 3 [K11488]
* PCGF5 (104413754): polycomb group RING finger protein 5 [K11489]
* AUTS2 (104413176): autism susceptibility gene 2 protein [K23214]
* 104408253: autism susceptibility gene 2 protein-like [K26254]
* DCAF7 (104401365): DDB1- and CUL4-associated factor 7 [K11805]
* TEX10 (104406757): testis-expressed sequence 10 protein [K14827]
* CREBBP (104401705): LOW QUALITY PROTEIN: CREB-binding protein [K04498; EC 2.3.1.48]
* EP300 (104406465): LOW QUALITY PROTEIN: histone acetyltransferase p300 [K04498; EC 2.3.1.48]
* PCGF6 (104406415): polycomb group RING finger protein 6 [K11470]
* E2F6 (104401027): transcription factor E2F6 [K09390]
* TFDP1 (104400570): transcription factor Dp-1 [K04683]
* MAX (104402542): protein max [K04453]
* MGA (104402205): MAX gene-associated protein [K23399]
* L3MBTL1 (104401398): lethal(3)malignant brain tumor-like protein 1 [K24387]
* L3MBTL2 (104402559): lethal(3)malignant brain tumor-like protein 2 [K24387]
* 104407229: lethal(3)malignant brain tumor-like protein 4 [K24387]
* L3MBTL3 (104408439): lethal(3)malignant brain tumor-like protein 3 [K24387]
* CBX3 (104401195): chromobox protein homolog 3 isoform X1 [K11586]
* WDR5 (104400239): WD repeat-containing protein 5 [K14963]
* 104400254: histone deacetylase 1 [K06067; EC 3.5.1.98]
* 104405223: histone deacetylase 2 [K06067; EC 3.5.1.98]

The pathway described above: Polycomb repressive complex - Nestor notabilis (Kea)
KEGG pathway nnt03083
Class: Genetic Information Processing > Chromosome
